MapMan bin: Protein biosynthesis > ribosome biogenesis > small ribosomal subunit (SSU) > SSU processome > pre-40S ribosomal subunit nuclear assembly > assembly factor (Rrp9/YAO1)
Species: Quercus lobata
Database: MapMan bin assignment (PLAZA 5.0)
Identifier: 17.1.3.2.1.8
Parent bin: Protein biosynthesis > ribosome biogenesis > small ribosomal subunit (SSU) > SSU processome > pre-40S ribosomal subunit nuclear assembly

Genes assigned to this bin (1):
- QL03p009300
